One subsystem of EMBL GEMs Pararhizobium antarcticum 59, a genome-scale metabolic model of Pararhizobium antarcticum 59: 13 reactions and 17 genes.
The model file names no subsystems; reactions are grouped by the subsystem or pathway that their identifiers have in BiGG, VMH, KEGG or MetaCyc, so a group may be only a fragment of its pathway.

- L-Aspartate + ATP ⇌ 4-Phospho-L-aspartate + ADP in the cytosol. Aspartate kinase (EC 2.7.2.4), encoded by WP_071835403.1.
- L-Aspartate 4-semialdehyde + NADP+ + Phosphate ⇌ 4-Phospho-L-aspartate + H+ + NADPH in the cytosol. Aspartate-semialdehyde dehydrogenase (EC 1.2.1.11), encoded by WP_071835384.1.
- L-Allo-threonine + NADP+ ⇌ L-2-Amino-3-oxobutanoate + H+ + NADPH in the cytosol. L-allo-threonine dehydrogenase (EC 1.1.1.381), encoded by WP_071834385.1.
- L-Homoserine + NADP+ ⇌ L-Aspartate 4-semialdehyde + H+ + NADPH in the cytosol. Homoserine dehydrogenase (NADPH) (EC 1.1.1.3), encoded by WP_071835761.1.
- L-Aspartate 4-semialdehyde + Pyruvate → 2,3-Dihydrodipicolinate + H+ + 2 H2O in the cytosol. Dihydrodipicolinate synthase, encoded by WP_071831009.1 or WP_071831127.1 or WP_071832431.1 or WP_071834144.1.
- 2,3-Dihydrodipicolinate + H+ + NADPH → NADP+ + 2,3,4,5-Tetrahydrodipicolinate in the cytosol. Dihydrodipicolinate reductase (NADPH) (EC 1.3.1.26), encoded by WP_071833898.1.
- H2O + Succinyl-CoA + 2,3,4,5-Tetrahydrodipicolinate → CoA + N-Succinyl-2-L-amino-6-oxoheptanedioate in the cytosol. Tetrahydrodipicolinate succinylase (EC 2.3.1.117), encoded by WP_071835541.1 or WP_083531119.1.
- 2-Oxoglutarate + N-Succinyl-LL-2,6-diaminoheptanedioate ⇌ L-Glutamate + N-Succinyl-2-L-amino-6-oxoheptanedioate in the cytosol. Succinyldiaminopimelate transaminase (EC 2.6.1.17), encoded by WP_071831044.1.
- ATP + L-Homoserine → ADP + H+ + O-Phospho-L-homoserine in the cytosol. Homoserine kinase (EC 2.7.1.39), encoded by WP_071832398.1.
- H2O + O-Phospho-L-homoserine → Phosphate + L-Threonine in the cytosol. Threonine synthase (EC 4.2.3.1), encoded by WP_071832385.1.
- H2O + N-Succinyl-LL-2,6-diaminoheptanedioate → LL-2,6-Diaminoheptanedioate + Succinate in the cytosol. Succinyl-diaminopimelate desuccinylase (EC 3.5.1.18), encoded by WP_071835658.1.
- LL-2,6-Diaminoheptanedioate ⇌ Meso-2,6-Diaminoheptanedioate in the cytosol. Diaminopimelate epimerase (EC 5.1.1.7), encoded by WP_071831924.1.
- Meso-2,6-Diaminoheptanedioate + H+ → CO2 + L-Lysine in the cytosol. Diaminopimelate decarboxylase (EC 4.1.1.20), encoded by WP_071834958.1.

Subsystem: Threonine and Lysine Metabolism